Nucleotide salvage pathway in Porphyromonas endodontalis ATCC 35406
Subsystem of AGORA2 Porphyromonas endodontalis ATCC 35406, a genome-scale metabolic model of Porphyromonas endodontalis ATCC 35406, version 2.01. It holds 3 reactions and 2 genes.
Reactions are grouped by the subsystem they have in other AGORA2 strains.

1. Guanine Phosphoribosyltransferase (GUAPRT), EC 2.4.2.22, 2.4.2.7, 2.4.2.8
   Guanine + 5-Phospho-alpha-D-ribose 1-diphosphate -> GMP + Diphosphate  (cytoplasm)
   Genes: g.2242.peg.761

2. Hypoxanthine Phosphoribosyltransferase (Hypoxanthine) (HXPRT), EC 2.4.2.8
   Hypoxanthine + 5-Phospho-alpha-D-ribose 1-diphosphate -> IMP + Diphosphate  (cytoplasm)
   Genes: g.2242.peg.761

3. uracil phosphoribosyltransferase (UPPRT), EC 2.4.2.9
   5-Phospho-alpha-D-ribose 1-diphosphate + uracil -> Diphosphate + UMP  (cytoplasm)
   Genes: g.2242.peg.927 and unknown gene